L-tryptophan degradation via kynurenine pathway in Pseudolysobacter antarcticus

Class: Amino-acid degradation. Proteins placed by automatic annotation (unreviewed entries).

Sub-pathway: L-kynurenine from L-tryptophan
Step 1 of 2: tryptophan 2,3-dioxygenase (EC 1.13.11.11). Genes: kynA (ELE36_16720, A0A411HN11)
  L-tryptophan + O2 = N-formyl-L-kynurenine [RHEA:24536]
